A KEGG organism pathway
Organism: Bartonella krasnovii OE 1-1 (Prokaryotes > Bacteria > Alphaproteobacteria > Bartonella)
Projected from a reference pathway through KEGG orthologs, so not all of it need apply to this organism.

## Genes
- mutS (D1092_09150): DNA mismatch repair protein MutS [K03555]
- mutL (D1092_00810): DNA mismatch repair endonuclease MutL [K03572]
- D1092_05565: AAA family ATPase [K03657; EC 5.6.2.4]
- D1092_06455: exodeoxyribonuclease VII large subunit [K03601; EC 3.1.11.6]
- D1092_01325: exodeoxyribonuclease VII small subunit [K03602; EC 3.1.11.6]
- recJ (D1092_05060): single-stranded-DNA-specific exonuclease RecJ [K07462; EC 3.1.-.-]
- ssb (D1092_03815): single-stranded DNA-binding protein [K03111]
- ssb (D1092_04655): single-stranded DNA-binding protein [K03111]
- ssb (D1092_01570): single-stranded DNA-binding protein [K03111]
- ssb (D1092_02635): single-stranded DNA-binding protein [K03111]
- ssb (D1092_03245): single-stranded DNA-binding protein [K03111]
- dnaE (D1092_03360): DNA polymerase III subunit alpha [K02337; EC 2.7.7.7]
- D1092_00010: DNA polymerase III subunit beta [K02338; EC 2.7.7.7]
- D1092_00620: DNA polymerase III subunit gamma/tau [K02343; EC 2.7.7.7]
- D1092_08460: DNA polymerase III subunit delta [K02340; EC 2.7.7.7]
- D1092_04235: DNA polymerase III subunit delta' [K02341; EC 2.7.7.7]
- dnaQ (D1092_08715): DNA polymerase III subunit epsilon [K02342; EC 2.7.7.7]
- D1092_02185: DNA polymerase III subunit chi [K02339; EC 2.7.7.7]
- ligA (D1092_05590): NAD-dependent DNA ligase LigA [K01972; EC 6.5.1.2]
- D1092_03950: DNA adenine methylase [K06223; EC 2.1.1.72]
- D1092_02750: DNA adenine methylase [K06223; EC 2.1.1.72]
- D1092_02860: DNA adenine methylase [K06223; EC 2.1.1.72]

Name of this pathway: Mismatch repair - Bartonella krasnovii OE 1-1
KEGG pathway barn03430
Class: Genetic Information Processing > Replication and repair
